RNA processing > RNA modification > mRNA methylation > N6-methylated AMP degradation
Beta vulgaris, MapMan bin assignment (PLAZA 5.0)

Identifier: 16.5.8.4
Parent bin: RNA processing > RNA modification > mRNA methylation
Child terms with annotated genes: RNA processing > RNA modification > mRNA methylation > N6-methylated AMP degradation > N6-methylated-AMP deaminase (MAPDA/ADAL) (1)

RNA processing > RNA modification > mRNA methylation > N6-methylated AMP degradation > N6-methylated-AMP deaminase (MAPDA/ADAL) (1):
EL10Ac8g20019
